Cyanoamino acid metabolism - Singulisphaera photorubra
KEGG pathway sing00460
Organism: Singulisphaera photorubra (Prokaryotes > Bacteria > Planctomycetota > Singulisphaera)
Derived from the reference map by orthology, which does not show that the pathway is active here.
Only part of this genome's gene assignments is listed here.
Class: Metabolism > Metabolism of other amino acids

## Reactions
  Dhurrin => (S)-4-Hydroxymandelonitrile. Dhurrin + H2O <=> (S)-4-Hydroxymandelonitrile + beta-D-Glucose (R10035, EC 3.2.1.21). Catalysed by beta-glucosidase: V5E97_31375.
  Glycine <=> L-Serine. 5,10-Methylenetetrahydrofolate + Glycine + H2O <=> Tetrahydrofolate + L-Serine (R00945, EC 2.1.2.1). Catalysed by glycine hydroxymethyltransferase: glyA (V5E97_39450).
  Prunasin => Mandelonitrile. Prunasin + H2O <=> Mandelonitrile + D-Glucose (R02558, EC 3.2.1.21). Catalysed by beta-glucosidase: V5E97_31375.
  Amygdalin => Prunasin. Prunasin + D-Glucose <=> Amygdalin + H2O (R02985, EC 3.2.1.21). Catalysed by beta-glucosidase: V5E97_31375.
  Lotaustralin => (2R)-2-Hydroxy-2-methylbutanenitrile. Lotaustralin + H2O <=> (2R)-2-Hydroxy-2-methylbutanenitrile + beta-D-Glucose (R10039, EC 3.2.1.21). Catalysed by beta-glucosidase: V5E97_31375.
  Linamarin => Acetone cyanohydrin. Linamarin + H2O <=> Acetone cyanohydrin + beta-D-Glucose (R10040, EC 3.2.1.21). Catalysed by beta-glucosidase: V5E97_31375.
